A KEGG organism pathway
Organism: Kurthia zopfii (Prokaryotes > Bacteria > Bacilli > Kurthia)
Genes are placed on KEGG's reference pathway by orthology. The organism may not use every step.

Genes
- mfd (NCTC404_00706): Transcription-repair-coupling factor [K03723; EC 5.6.2.4]
- uvrA (NCTC404_00321): Excinuclease ABC subunit A [K03701]
- uvrB (NCTC404_00322): excinuclease ABC subunit B [K03702]
- uvrC (NCTC404_02741): Excinuclease ABC subunit C [K03703]
- yjcD (NCTC404_00542): Putative ATP-dependent DNA helicase yjcD [K03657; EC 5.6.2.4]
- helD_1 (NCTC404_00586): Helicase IV [K03657; EC 5.6.2.4]
- helD_2 (NCTC404_02708): Helicase IV [K03657; EC 5.6.2.4]
- pcrA (NCTC404_01272): ATP-dependent DNA helicase pcrA [K03657; EC 5.6.2.4]
- polA_1 (NCTC404_02041): DNA polymerase I [K02335; EC 2.7.7.7]
- polA_2 (NCTC404_02834): DNA polymerase I [K02335; EC 2.7.7.7]
- ligA_1 (NCTC404_01273): DNA ligase [K01972; EC 6.5.1.2]

This pathway is Nucleotide excision repair - Kurthia zopfii.
KEGG pathway kzo03420
Class: Genetic Information Processing > Replication and repair
